L-tryptophan biosynthesis in Citricoccus muralis

Class: Amino-acid biosynthesis. Proteins placed by automatic annotation (unreviewed entries).

Sub-pathway: L-tryptophan from chorismate
Step 2 of 5: anthranilate phosphoribosyltransferase (EC 2.4.2.18). Genes: trpD (C8E99_0944, A0A3D9LAJ4)
  N-(5-phospho-beta-D-ribosyl)anthranilate + diphosphate = 5-phospho-alpha-D-ribose 1-diphosphate + anthranilate [RHEA:11768]
Step 4 of 5: indole-3-glycerol-phosphate synthase (EC 4.1.1.48). Genes: trpC (C8E99_0809, A0A3D9LAY6)
  1-(2-carboxyphenylamino)-1-deoxy-D-ribulose 5-phosphate + H(+) = (1S,2R)-1-C-(indol-3-yl)glycerol 3-phosphate + CO2 + H2O [RHEA:23476]
Step 5 of 5: tryptophan synthase (EC 4.2.1.20). Genes: trpB (C8E99_0810, A0A3D9L9H2), trpA (C8E99_0811, A0A3D9LA63)
  (1S,2R)-1-C-(indol-3-yl)glycerol 3-phosphate + L-serine = D-glyceraldehyde 3-phosphate + L-tryptophan + H2O [RHEA:10532]
